Pathway: Oxidative phosphorylation - Myotis myotis (greater mouse-eared bat)
KEGG pathway mmyo00190
Organism: Myotis myotis (greater mouse-eared bat) (Eukaryotes > Animals > Mammals > Chiroptera)
Derived from the reference map by orthology, which does not show that the pathway is active here.
Class: Metabolism > Energy metabolism

## Reactions
Succinate + Quinone => Fumarate + Hydroquinone. Quinone + Succinate <=> Hydroquinone + Fumarate (R02164, EC 1.3.5.1). Catalysed by succinate dehydrogenase (ubiquinone) flavoprotein subunit: SDHA (118655921); succinate dehydrogenase (ubiquinone) iron-sulfur subunit: 118670565, SDHB (118676311); succinate dehydrogenase (ubiquinone) cytochrome b560 subunit: SDHC (118672944); succinate dehydrogenase (ubiquinone) membrane anchor subunit: SDHD (118664349).
Ubiquinone + NADH + H+ => Ubiquinol + NAD+. Ubiquinone + NADH + H+ + 4 H+ <=> Ubiquinol + NAD+ + 4 H+ (R11945, EC 7.1.1.2). Catalysed by NADH-ubiquinone oxidoreductase chain 1: ND1 (26889517); NADH-ubiquinone oxidoreductase chain 2: ND2 (26889520); NADH-ubiquinone oxidoreductase chain 3: ND3 (26889529); NADH-ubiquinone oxidoreductase chain 4: ND4 (26889508); NADH-ubiquinone oxidoreductase chain 4L: ND4L (26889530); NADH-ubiquinone oxidoreductase chain 5: ND5 (26889533); NADH-ubiquinone oxidoreductase chain 6: ND6 (26889510); NADH dehydrogenase (ubiquinone) Fe-S protein 1: NDUFS1 (118661169); NADH dehydrogenase (ubiquinone) Fe-S protein 2: NDUFS2 (118672885); NADH dehydrogenase (ubiquinone) Fe-S protein 3: NDUFS3 (118665049); NADH dehydrogenase (ubiquinone) Fe-S protein 7: NDUFS7 (118658662); NADH dehydrogenase (ubiquinone) Fe-S protein 8: NDUFS8 (118665205); NADH dehydrogenase (ubiquinone) flavoprotein 1: NDUFV1 (118665210); NADH dehydrogenase (ubiquinone) flavoprotein 2: NDUFV2 (118663528).
Ubiquinone + Succinate <=> Ubiquinol + Fumarate (R13223, EC 1.3.5.1). Catalysed by succinate dehydrogenase (ubiquinone) flavoprotein subunit: SDHA; succinate dehydrogenase (ubiquinone) iron-sulfur subunit: 118670565, SDHB.

## Other genes on the map
118649386: F-type H+-transporting ATPase subunit delta [K02134]
NDUFA9 (118650282): NADH dehydrogenase [ubiquinone] 1 alpha subcomplex subunit 9, mitochondrial isoform X1 [K03953]
ATP6V1E1 (118650310): V-type proton ATPase subunit E 1 isoform X1 [K02150]
ATP5F1B (118650906): ATP synthase subunit beta, mitochondrial [K02133; EC 7.1.2.2]
ATP12A (118651209): potassium-transporting ATPase alpha chain 2 isoform X1 [K01544; EC 7.2.2.19]
ATP5MC2 (118651236): ATP synthase F(0) complex subunit C2, mitochondrial isoform X1 [K02128]
NDUFA12 (118651305): NADH dehydrogenase [ubiquinone] 1 alpha subcomplex subunit 12 [K11352]
COXFA4L2 (118651524): NADH dehydrogenase [ubiquinone] 1 alpha subcomplex subunit 4-like 2 [K03948]
118651610: cytochrome c oxidase subunit 7b [K02271]
NDUFA6 (118651854): NADH dehydrogenase [ubiquinone] 1 alpha subcomplex subunit 6 [K03950]
118652480: cytochrome c oxidase subunit 5b [K02265]
NDUFB7 (118652705): LOW QUALITY PROTEIN: NADH dehydrogenase [ubiquinone] 1 beta subcomplex subunit 7 [K03963]
118653082: ubiquinol-cytochrome c reductase cytochrome c1 subunit [K00413]
118653714: NADH dehydrogenase (ubiquinone) 1 alpha subcomplex subunit 1 [K03945]
NDUFB11 (118653795): NADH dehydrogenase [ubiquinone] 1 beta subcomplex subunit 11, mitochondrial [K11351]
NDUFA1 (118653841): NADH dehydrogenase [ubiquinone] 1 alpha subcomplex subunit 1 [K03945]
ATP6AP1 (118654072): V-type proton ATPase subunit S1 [K03662]
118654460: cytochrome c oxidase subunit 7b [K02271]
118654943: cytochrome c [K08738]
118655199: cytochrome c oxidase subunit 6b [K02267]
ATP6V0A2 (118655501): V-type proton ATPase 116 kDa subunit a2 isoform X1 [K02154]
118655681: F-type H+-transporting ATPase subunit 6 [K02131]
ATP6V0C (118655969): V-type proton ATPase 16 kDa proteolipid subunit [K02155]
NDUFS6 (118656173): NADH dehydrogenase [ubiquinone] iron-sulfur protein 6, mitochondrial [K03939]
NDUFS4 (118656177): NADH dehydrogenase [ubiquinone] iron-sulfur protein 4, mitochondrial isoform X1 [K03937]
118656194: cytochrome b-c1 complex subunit 2, mitochondrial isoform X1 [K00415]
NDUFB10 (118656353): NADH dehydrogenase [ubiquinone] 1 beta subcomplex subunit 10 [K03966]
118656385: cytochrome c oxidase subunit 6a [K02266]
NDUFAB1 (118656414): acyl carrier protein, mitochondrial [K03955]
118656735: cytochrome c oxidase subunit 7c [K02272]
ATP6V1D (118656775): V-type proton ATPase subunit D isoform X1 [K02149]
118657409: cytochrome c oxidase subunit 6a [K02266]
118657855: F-type H+-transporting ATPase subunit c [K02128]
ATP6V1B2 (118657996): V-type proton ATPase subunit B, brain isoform [K02147]
ATP6V0E1 (118658031): V-type proton ATPase subunit e 1 [K02153]
NDUFA13 (118658191): NADH dehydrogenase [ubiquinone] 1 alpha subcomplex subunit 13 [K11353]
118658381: ubiquinol-cytochrome c reductase cytochrome c1 subunit [K00413]
118658647: ubiquinol-cytochrome c reductase subunit 8 [K00418]
118658665: ubiquinol-cytochrome c reductase subunit 7 [K00417]
118658680: NADH dehydrogenase (ubiquinone) 1 alpha subcomplex subunit 1 [K03945]
118658907: ubiquinol-cytochrome c reductase subunit 10 [K00420]
NDUFA11 (118658957): NADH dehydrogenase [ubiquinone] 1 alpha subcomplex subunit 11 [K03956]
NDUFC1 (118659095): NADH dehydrogenase [ubiquinone] 1 subunit C1, mitochondrial [K03967]
NDUFA7 (118659198): NADH dehydrogenase [ubiquinone] 1 alpha subcomplex subunit 7 [K03951]
NDUFA2 (118659276): NADH dehydrogenase [ubiquinone] 1 alpha subcomplex subunit 2 [K03946]
ATP5F1D (118659348): ATP synthase subunit delta, mitochondrial [K02134]
NDUFB1 (118659585): NADH dehydrogenase [ubiquinone] 1 beta subcomplex subunit 1 [K03957]
ATP4B (118659640): potassium-transporting ATPase subunit beta [K01543; EC 7.2.2.19]
118659978: NADH dehydrogenase (ubiquinone) 1 alpha subcomplex subunit 4 [K03948]
118660137: cytochrome c oxidase subunit 7a [K02270]
NDUFB3 (118661238): NADH dehydrogenase [ubiquinone] 1 beta subcomplex subunit 3 [K03959]
NDUFA10 (118661392): NADH dehydrogenase [ubiquinone] 1 alpha subcomplex subunit 10, mitochondrial isoform X1 [K03954]
ATP5MC3 (118661898): ATP synthase F(0) complex subunit C3, mitochondrial [K02128]
118662111: V-type H+-transporting ATPase subunit e [K02153]
ATP5F1E (118662963): ATP synthase subunit epsilon, mitochondrial [K02135]
ATP5F1A (118662999): ATP synthase subunit alpha, mitochondrial [K02132]
118663441: F-type H+-transporting ATPase subunit c [K02128]
118663651: cytochrome c oxidase subunit 4 [K02263]
ATP5MG (118664236): ATP synthase subunit g, mitochondrial [K02140]
NDUFC2 (118664595): NADH dehydrogenase [ubiquinone] 1 subunit C2 [K03968]
ATP5ME (118665124): ATP synthase subunit e, mitochondrial [K02129]
TCIRG1 (118665201): V-type proton ATPase 116 kDa subunit a3 [K02154]
118665381: cytochrome c oxidase subunit 8 [K02273]
118665670: F-type H+-transporting ATPase subunit d [K02138]
ATP6V0E2 (118665948): V-type proton ATPase subunit e 2 [K02153]
118666111: cytochrome c [K08738]
118666138: F-type H+-transporting ATPase subunit f [K02130]
COXFA4 (118666177): cytochrome c oxidase subunit NDUFA4 [K03948]
118666304: V-type H+-transporting ATPase subunit G [K02152]
NDUFB2 (118666341): NADH dehydrogenase [ubiquinone] 1 beta subcomplex subunit 2, mitochondrial [K03958]
118666421: cytochrome c oxidase subunit 6b [K02267]
ATP6V1F (118666428): V-type proton ATPase subunit F isoform X1 [K02151]
NDUFA5 (118666453): NADH dehydrogenase [ubiquinone] 1 alpha subcomplex subunit 5 isoform X1 [K03949]
ATP6V0A4 (118666617): V-type proton ATPase 116 kDa subunit a isoform X1 [K02154]
ATP6V1G1 (118667098): V-type proton ATPase subunit G 1 [K02152]
NDUFA8 (118667132): NADH dehydrogenase [ubiquinone] 1 alpha subcomplex subunit 8 isoform X1 [K03952]
118667222: V-type H+-transporting ATPase subunit G [K02152]
NDUFB6 (118667403): NADH dehydrogenase [ubiquinone] 1 beta subcomplex subunit 6 isoform X1 [K03962]
118668510: cytochrome b-c1 complex subunit 1, mitochondrial [K00414]
ATP6V1B1 (118668877): V-type proton ATPase subunit B, kidney isoform [K02147]
COX7A2L (118669062): cytochrome c oxidase subunit 7a [K02270]
ATP6V1C2 (118669278): V-type proton ATPase subunit C 2 isoform X1 [K02148]
118669352: cytochrome c oxidase subunit 6b [K02267]
ATP6V1E2 (118669485): V-type proton ATPase subunit E 2 [K02150]
LHPP (118669626): phospholysine phosphohistidine inorganic pyrophosphate phosphatase [K11725; EC 3.6.1.1, 3.1.3.-]
NDUFB8 (118669847): NADH dehydrogenase [ubiquinone] 1 beta subcomplex subunit 8, mitochondrial [K03964]
COX15 (118669868): cytochrome c oxidase assembly protein COX15 homolog isoform X1 [K02259; EC 1.17.99.9]
PPA1 (118670098): inorganic pyrophosphatase [K01507; EC 3.6.1.1]
ATP6V0D2 (118670455): V-type proton ATPase subunit d 2 [K02146]
118670644: ubiquinol-cytochrome c reductase subunit 7 [K00417]
118670671: cytochrome c oxidase subunit 6c [K02268]
ATP6V1C1 (118670702): V-type proton ATPase subunit C 1 isoform X1 [K02148]
118670790: F-type H+-transporting ATPase subunit c [K02128]
ATP6V1H (118670820): V-type proton ATPase subunit H isoform X1 [K02144]
NDUFB9 (118670981): NADH dehydrogenase [ubiquinone] 1 beta subcomplex subunit 9 isoform X1 [K03965]
118671315: cytochrome c oxidase subunit 6c [K02268]
ATP5PD (118671446): ATP synthase subunit d, mitochondrial [K02138]
ATP6V0A1 (118671503): V-type proton ATPase 116 kDa subunit a1 isoform X1 [K02154]
118671762: cytochrome c oxidase assembly protein subunit 11 [K02258]
ATP5MC1 (118671931): ATP synthase F(0) complex subunit C1, mitochondrial isoform X1 [K02128]
118672074: F-type H+-transporting ATPase subunit epsilon [K02135]
ATP5F1C (118672118): ATP synthase subunit gamma, mitochondrial isoform X1 [K02136]
118672203: protoheme IX farnesyltransferase, mitochondrial isoform X1 [K02257; EC 2.5.1.141]
ATP5PB (118672708): ATP synthase F(0) complex subunit B1, mitochondrial [K02127]
118673185: F-type H+-transporting ATPase subunit f [K02130]
PPA2 (118673434): inorganic pyrophosphatase 2, mitochondrial isoform X1 [K01507; EC 3.6.1.1]
118674112: cytochrome c oxidase subunit 4 [K02263]
118674194: cytochrome c oxidase subunit 7a [K02270]
118674353: NADH dehydrogenase (ubiquinone) 1 alpha subcomplex subunit 6 [K03950]
118674548: cytochrome b-c1 complex subunit Rieske, mitochondrial [K00411; EC 7.1.1.8]
118674654: cytochrome c oxidase subunit 6b [K02267]
ATP4A (118674738): potassium-transporting ATPase alpha chain 1 [K01542; EC 7.2.2.19]
ATP6V0D1 (118674875): V-type proton ATPase subunit d 1 [K02146]
ATP5PF (118675387): ATP synthase-coupling factor 6, mitochondrial [K02131]
118675843: cytochrome c oxidase subunit 5a [K02264]
118675884: F-type H+-transporting ATPase subunit f [K02130]
118676017: cytochrome c oxidase subunit 5a [K02264]
ATP6V1A (118676142): V-type proton ATPase catalytic subunit A [K02145; EC 7.1.2.2]
118676147: ubiquinol-cytochrome c reductase cytochrome c1 subunit [K00413]
118676749: cytochrome c oxidase assembly protein subunit 17 [K02260]
ATP6V0B (118676845): V-type proton ATPase 21 kDa proteolipid subunit [K03661]
NDUFV3 (118676864): NADH dehydrogenase [ubiquinone] flavoprotein 3, mitochondrial isoform X1 [K03944]
NDUFB4 (118676920): NADH dehydrogenase [ubiquinone] 1 beta subcomplex subunit 4 [K03960]
NDUFB5 (118676944): NADH dehydrogenase [ubiquinone] 1 beta subcomplex subunit 5, mitochondrial [K03961]
ATP5PO (118676997): ATP synthase subunit O, mitochondrial [K02137]
118677282: ubiquinol-cytochrome c reductase subunit 6 [K00416]
118677633: NADH dehydrogenase (ubiquinone) 1 alpha subcomplex subunit 9 [K03953]
118678114: cytochrome c oxidase subunit 6a [K02266]
118678145: ubiquinol-cytochrome c reductase subunit 10 [K00420]
118678367: ubiquinol-cytochrome c reductase subunit 9 [K00419]
ATP6V1G3 (118678759): V-type proton ATPase subunit G 3 [K02152]
118679308: cytochrome c [K08738]
ATP6V1G2 (118679590): V-type proton ATPase subunit G 2 [K02152]
ATP6 (26889504): ATP synthase F0 subunit 6 [K02126]
COX3 (26889505): cytochrome c oxidase subunit III [K02262]
COX1 (26889525): cytochrome c oxidase subunit I [K02256; EC 7.1.1.9]
COX2 (26889527): cytochrome c oxidase subunit II [K02261]
ATP8 (26889528): ATP synthase F0 subunit 8 [K02125]
CYTB (26889534): cytochrome b [K00412]

## Compounds on the reference map, across all species
H2O; ATP; NAD+; NADH; Oxygen; ADP; Orthophosphate; Diphosphate; Succinate; H+; Fumarate; Triphosphate

## Modules complete in this genome
NADH:ubiquinone oxidoreductase, mitochondria (M00142)
NADH dehydrogenase (ubiquinone) 1 beta subcomplex (M00147)
Succinate dehydrogenase (ubiquinone) (M00148)
Cytochrome bc1 complex respiratory unit (M00151)
Cytochrome bc1 complex (M00152)
Cytochrome c oxidase (M00154)
F-type ATPase, eukaryotes (M00158)
V-type ATPase, eukaryotes (M00160)
